Polyprenyl Metabolism in Nitratiruptor tergarcus DSM 16512
Subsystem of EMBL GEMs Nitratiruptor tergarcus DSM 16512, a genome-scale metabolic model of Nitratiruptor tergarcus DSM 16512. It holds 3 reactions and 2 genes.
The model file names no subsystems; reactions are grouped by the subsystem or pathway that their identifiers have in BiGG, VMH, KEGG or MetaCyc, so a group may be only a fragment of its pathway.

1. Decaprenyl synthase (DPPS), EC 2.5.1.91
   Farnesyl diphosphate + 7 Isopentenyl diphosphate -> 7 Diphosphate + All trans Decaprenyl diphosphate  (cytosol)
   Genes: WP_084275668.1

2. Undecaprenyl-diphosphate synthase (UDPDPS)
   Isopentenyl diphosphate + All trans Decaprenyl diphosphate -> Diphosphate + Undecaprenyl diphosphate  (cytosol)
   Genes: WP_084275668.1

3. 2C-methyl-D-erythritol 2,4 cyclodiphosphate dehydratase (MECDPDH)
   2-C-methyl-D-erythritol 2,4-cyclodiphosphate + H+ -> 1-hydroxy-2-methyl-2-(E)-butenyl 4-diphosphate + H2O  (cytosol)
   Genes: WP_084275254.1